Glycerol degradation via glycerol kinase pathway in Sphaerospermopsis reniformis

Class: Polyol metabolism. Proteins placed by automatic annotation (unreviewed entries).

Sub-pathway: sn-glycerol 3-phosphate from glycerol
Step 1 of 1: glycerol kinase (EC 2.7.1.30). Genes: glpK_1 (SR1949_01740, A0A479ZSC7)
  glycerol + ATP = sn-glycerol 3-phosphate + ADP + H(+) [RHEA:21644]
